Organism: Aeromicrobium ginsengisoli. Proteins placed by automatic annotation (unreviewed entries).

Sub-pathway: 2-oxobutanoate from pyruvate
Step 1 of 3: (R)-citramalate synthase (EC 2.3.3.21). Genes: ESP70_011765 (A0A5M4FGJ4)
  pyruvate + acetyl-CoA + H2O = (3R)-citramalate + CoA + H(+) [RHEA:19045]

Sub-pathway: L-isoleucine from 2-oxobutanoate
Step 1 of 4: acetolactate synthase (EC 2.2.1.6). Genes: ESP70_011700 (A0A5M4FFJ5), ilvN (ESP70_011705, A0A5M4FFJ8)
  2 pyruvate + H(+) = (2S)-2-acetolactate + CO2 [RHEA:25249]
Step 2 of 4: ketol-acid reductoisomerase (NADP(+)) (EC 1.1.1.86); ketol-acid reductoisomerase [NAD(P)(+)] (EC 1.1.1.383). Genes: ilvC (ESP70_011710, A0A5M4FGI1)
  (2R)-2,3-dihydroxy-3-methylbutanoate + NADP(+) = (2S)-2-acetolactate + NADPH + H(+) [RHEA:22068]
  (2R,3R)-2,3-dihydroxy-3-methylpentanoate + NADP(+) = (S)-2-ethyl-2-hydroxy-3-oxobutanoate + NADPH + H(+) [RHEA:13493]
Step 3 of 4: dihydroxy-acid dehydratase (EC 4.2.1.9). Genes: ilvD (ESP70_011685, A0A5M4FF50)
  (2R)-2,3-dihydroxy-3-methylbutanoate = 3-methyl-2-oxobutanoate + H2O [RHEA:24809]
  (2R,3R)-2,3-dihydroxy-3-methylpentanoate = (S)-3-methyl-2-oxopentanoate + H2O [RHEA:27694]
Step 4 of 4: branched-chain-amino-acid transaminase (EC 2.6.1.42). Genes: ESP70_011750 (A0A5M4FFI8)
  L-leucine + 2-oxoglutarate = 4-methyl-2-oxopentanoate + L-glutamate [RHEA:18321]
  L-isoleucine + 2-oxoglutarate = (S)-3-methyl-2-oxopentanoate + L-glutamate [RHEA:24801]
  L-valine + 2-oxoglutarate = 3-methyl-2-oxobutanoate + L-glutamate [RHEA:24813]

Pathway: L-isoleucine biosynthesis (amino-acid biosynthesis) in Aeromicrobium ginsengisoli.
